L-arginine biosynthesis in Candidatus Nitrosocaldus cavascurensis

Class: Amino-acid biosynthesis. Proteins placed by automatic annotation (unreviewed entries).

Sub-pathway: N(2)-acetyl-L-ornithine from L-glutamate
Step 2 of 4: acetylglutamate kinase (EC 2.7.2.8); [amino-group carrier protein]-L-2-aminoadipate 6-kinase (EC 2.7.2.17); [amino-group carrier protein]-L-glutamate 6-kinase (EC 2.7.2.19). Genes: lysZ (NCAV_1250, A0A2K5AS12)
  N-acetyl-L-glutamate + ATP = N-acetyl-L-glutamyl 5-phosphate + ADP [RHEA:14629]
  [amino-group carrier protein]-C-terminal-N-(1,4-dicarboxybutan-1-yl)-L-glutamine + ATP = [amino-group carrier protein]-C-terminal-N-(1-carboxy-5-phosphooxy-5-oxopentan-1-yl)-L-glutamine + ADP [RHEA:41944]
  [amino-group carrier protein]-C-terminal-gamma-(L-glutamyl)-L-glutamate + ATP = [amino-group carrier protein]-C-terminal-gamma-(5-phospho-L-glutamyl)-L-glutamate + ADP [RHEA:52632]

Sub-pathway: carbamoyl phosphate from bicarbonate
Step 1 of 1: carbamoyl-phosphate synthase (glutamine-hydrolyzing) (EC 6.3.5.5). Genes: carA (NCAV_0653, A0A2K5AQA7)
  hydrogencarbonate + L-glutamine + 2 ATP + H2O = carbamoyl phosphate + L-glutamate + 2 ADP + phosphate + 2 H(+) [RHEA:18633]
  L-glutamine + H2O = L-glutamate + NH4(+) [RHEA:15889]
Step 1 of 1: carbamoyl-phosphate synthase (glutamine-hydrolyzing) (EC 6.3.5.5); carbamoyl-phosphate synthase (ammonia) (EC 6.3.4.16). Genes: carB (NCAV_0654, A0A2K5AQE2)
  hydrogencarbonate + L-glutamine + 2 ATP + H2O = carbamoyl phosphate + L-glutamate + 2 ADP + phosphate + 2 H(+) [RHEA:18633]
  hydrogencarbonate + NH4(+) + 2 ATP = carbamoyl phosphate + 2 ADP + phosphate + 2 H(+) [RHEA:18029]

Sub-pathway: L-arginine from L-ornithine and carbamoyl phosphate
Step 2 of 3: argininosuccinate synthase (EC 6.3.4.5). Genes: argG (NCAV_1254, A0A2K5AS00)
  L-citrulline + L-aspartate + ATP = 2-(N(omega)-L-arginino)succinate + AMP + diphosphate + H(+) [RHEA:10932]
Step 3 of 3: argininosuccinate lyase (EC 4.3.2.1). Genes: argH (NCAV_1294, A0A2K5AS42)
  2-(N(omega)-L-arginino)succinate = fumarate + L-arginine [RHEA:24020]

Not placed at a step:
Member: [amino-group carrier protein]-6-phospho-L-2-aminoadipate reductase (EC 1.2.1.103); [amino-group carrier protein]-5-phospho-L-glutamate reductase (EC 1.2.1.106). Genes: lysY (NCAV_1251, A0A2K5ARY9)
  [amino-group carrier protein]-C-terminal-N-(1-carboxy-5-oxopentan-1-yl)-L-glutamine + phosphate + NADP(+) = [amino-group carrier protein]-C-terminal-N-(1-carboxy-5-phosphooxy-5-oxopentan-1-yl)-L-glutamine + NADPH + H(+) [RHEA:41948]
  [amino-group carrier protein]-C-terminal-gamma-(L-glutamyl-5-semialdehyde)-L-glutamate + phosphate + NADP(+) = [amino-group carrier protein]-C-terminal-gamma-(5-phospho-L-glutamyl)-L-glutamate + NADPH + H(+) [RHEA:52668]
Member: [amino group carrier protein]-lysine hydrolase (EC 3.5.1.130); [amino group carrier protein]-ornithine hydrolase (EC 3.5.1.132). Genes: lysK (NCAV_1408, A0A2K5ASJ7)
  [amino-group carrier protein]-C-terminal-gamma-(L-lysyl)-L-glutamate + H2O = [amino-group carrier protein]-C-terminal-L-glutamate + L-lysine [RHEA:48684]
  [amino-group carrier protein]-C-terminal-gamma-(L-ornithyl)-L-glutamate + H2O = [amino-group carrier protein]-C-terminal-L-glutamate + L-ornithine [RHEA:52676]
